A KEGG organism pathway
Organism: Rhizobium ruizarguesonis (Prokaryotes > Bacteria > Alphaproteobacteria > Rhizobium)
Genes are placed on KEGG's reference pathway by orthology. The organism may not use every step.

Reaction sequence 1:
Step 1: Pyruvate + Thiamin diphosphate => 2-(alpha-Hydroxyethyl)thiamine diphosphate. Pyruvate + Thiamin diphosphate <=> 2-(alpha-Hydroxyethyl)thiamine diphosphate + CO2 (R00014, EC 1.2.4.1). Catalysed by pyruvate dehydrogenase E1 component subunit alpha: pdhA (J3P73_11510); pyruvate dehydrogenase E1 component subunit beta: J3P73_11515.
Step 2: 2-(alpha-Hydroxyethyl)thiamine diphosphate + Enzyme N6-(lipoyl)lysine <=> [Dihydrolipoyllysine-residue acetyltransferase] S-acetyldihydrolipoyllysine + Thiamin diphosphate (R03270, EC 1.2.4.1). Catalysed by pyruvate dehydrogenase E1 component subunit alpha: pdhA; pyruvate dehydrogenase E1 component subunit beta: J3P73_11515.
Step 3: [Dihydrolipoyllysine-residue acetyltransferase] S-acetyldihydrolipoyllysine => Acetyl-CoA + Enzyme N6-(dihydrolipoyl)lysine. Acetyl-CoA + Enzyme N6-(dihydrolipoyl)lysine <=> CoA + [Dihydrolipoyllysine-residue acetyltransferase] S-acetyldihydrolipoyllysine (R02569, EC 2.3.1.12). Catalysed by pyruvate dehydrogenase E2 component (dihydrolipoyllysine-residue acetyltransferase): J3P73_11520.
  Alternative to steps 1-3: Pyruvate => Acetyl-CoA. Pyruvate + CoA + NAD+ <=> Acetyl-CoA + CO2 + NADH + H+ (R00209, EC 1.2.1.104). Catalysed by pyruvate dehydrogenase E1 component subunit alpha: pdhA; pyruvate dehydrogenase E1 component subunit beta: J3P73_11515; dihydrolipoyl dehydrogenase: lpdA (J3P73_11535), J3P73_22925, lpdA (J3P73_32155); pyruvate dehydrogenase E2 component (dihydrolipoyllysine-residue acetyltransferase): J3P73_11520.
Step 4: Enzyme N6-(dihydrolipoyl)lysine <=> Enzyme N6-(lipoyl)lysine. Enzyme N6-(dihydrolipoyl)lysine + NAD+ <=> Enzyme N6-(lipoyl)lysine + NADH + H+ (R07618, EC 1.8.1.4). Catalysed by dihydrolipoyl dehydrogenase: lpdA, J3P73_22925.

Reaction sequence 2:
Step 1: Octanoyl-[acp] => [Lipoyl-carrier protein E2]-N6-octanoyl-L-lysine. Octanoyl-[acp] + Lipoyl-carrier protein E2 <=> [Lipoyl-carrier protein E2]-N6-octanoyl-L-lysine + Acyl-carrier protein (R12427, EC 2.3.1.181). Catalysed by lipoyl(octanoyl) transferase: lipB (J3P73_12965).
Step 2: [Lipoyl-carrier protein E2]-N6-octanoyl-L-lysine => Enzyme N6-(dihydrolipoyl)lysine. [Lipoyl-carrier protein E2]-N6-octanoyl-L-lysine + [Fe-S] cluster scaffold protein carrying a [4Fe-4S]2+ cluster + 2 S-Adenosyl-L-methionine + 2 Reduced [2Fe-2S] ferredoxin + 8 H+ <=> Enzyme N6-(dihydrolipoyl)lysine + [Fe-S] cluster scaffold protein + 2 Hydrogen sulfide + 4 Fe2+ + 2 L-Methionine + 2 5'-Deoxyadenosine + 2 Oxidized [2Fe-2S] ferredoxin (R12423, EC 2.8.1.8). Catalysed by lipoyl synthase: lipA (J3P73_11550).
Step 3: From the substrate of step 1: Octanoyl-[acp] => [Glycine cleavage system H]-N6-octanoyl-L-lysine. Octanoyl-[acp] + Glycine cleavage system H <=> [Glycine cleavage system H]-N6-octanoyl-L-lysine + Acyl-carrier protein (R12428, EC 2.3.1.181). Catalysed by lipoyl(octanoyl) transferase: lipB.
Step 4: [Glycine cleavage system H]-N6-octanoyl-L-lysine => Dihydrolipoylprotein. [Glycine cleavage system H]-N6-octanoyl-L-lysine + [Fe-S] cluster scaffold protein carrying a [4Fe-4S]2+ cluster + 2 S-Adenosyl-L-methionine + 2 Reduced [2Fe-2S] ferredoxin + 8 H+ <=> Dihydrolipoylprotein + [Fe-S] cluster scaffold protein + 2 Hydrogen sulfide + 4 Fe2+ + 2 L-Methionine + 2 5'-Deoxyadenosine + 2 Oxidized [2Fe-2S] ferredoxin (R12424, EC 2.8.1.8). Catalysed by lipoyl synthase: lipA.

Reaction sequence 3:
Step 1: Glycine + Lipoylprotein <=> [Protein]-S8-aminomethyldihydrolipoyllysine + CO2 (R03425, EC 1.4.4.2). Catalysed by glycine cleavage system P protein (glycine dehydrogenase): gcvP (J3P73_13075).
Step 2: [Protein]-S8-aminomethyldihydrolipoyllysine + Tetrahydrofolate <=> Dihydrolipoylprotein + 5,10-Methylenetetrahydrofolate + Ammonia (R04125, EC 2.1.2.10). Catalysed by glycine cleavage system T protein (aminomethyltransferase): gcvT (J3P73_13065), J3P73_30850, J3P73_30910.
Step 3: Dihydrolipoylprotein <=> Lipoylprotein. Dihydrolipoylprotein + NAD+ <=> Lipoylprotein + NADH + H+ (R03815, EC 1.8.1.4). Catalysed by dihydrolipoyl dehydrogenase: lpdA, J3P73_22925.
Step 4: From the substrate of step 2: Glycine + Tetrahydrofolate => Ammonia + 5,10-Methylenetetrahydrofolate. Glycine + Tetrahydrofolate + NAD+ <=> 5,10-Methylenetetrahydrofolate + Ammonia + CO2 + NADH + H+ (R01221, EC 1.4.1.27). Catalysed by glycine cleavage system P protein (glycine dehydrogenase): gcvP; dihydrolipoyl dehydrogenase: lpdA, J3P73_22925; glycine cleavage system T protein (aminomethyltransferase): gcvT, J3P73_30850, J3P73_30910; glycine cleavage system H protein: gcvH (J3P73_13070).

Further reactions:
  Links Enzyme N6-(dihydrolipoyl)lysine + 2-Methylpropanoyl-CoA and [Dihydrolipoyllysine-residue (2-methylpropanoyl)transferase] S-(2-methylpropanoyl)dihydrolipoyllysine. 2-Methylpropanoyl-CoA + Enzyme N6-(dihydrolipoyl)lysine <=> CoA + [Dihydrolipoyllysine-residue (2-methylpropanoyl)transferase] S-(2-methylpropanoyl)dihydrolipoyllysine (R02662, EC 2.3.1.168). Catalysed by 2-oxoisovalerate dehydrogenase E2 component (dihydrolipoyl transacylase): J3P73_32150.
  Links Enzyme N6-(dihydrolipoyl)lysine + (S)-2-Methylbutanoyl-CoA and [Dihydrolipoyllysine-residue (2-methylpropanoyl)transferase] S-(2-methylbutanoyl)dihydrolipoyllysine. (S)-2-Methylbutanoyl-CoA + Enzyme N6-(dihydrolipoyl)lysine <=> CoA + [Dihydrolipoyllysine-residue (2-methylpropanoyl)transferase] S-(2-methylbutanoyl)dihydrolipoyllysine (R03174, EC 2.3.1.168). Catalysed by 2-oxoisovalerate dehydrogenase E2 component (dihydrolipoyl transacylase): J3P73_32150.
  Links Enzyme N6-(dihydrolipoyl)lysine + 3-Methylbutanoyl-CoA and [Dihydrolipoyllysine-residue (2-methylpropanoyl)transferase] S-(3-methylbutanoyl)dihydrolipoyllysine. 3-Methylbutanoyl-CoA + Enzyme N6-(dihydrolipoyl)lysine <=> CoA + [Dihydrolipoyllysine-residue (2-methylpropanoyl)transferase] S-(3-methylbutanoyl)dihydrolipoyllysine (R04097, EC 2.3.1.168). Catalysed by 2-oxoisovalerate dehydrogenase E2 component (dihydrolipoyl transacylase): J3P73_32150.
  2-Oxoglutarate + Thiamin diphosphate => 3-Carboxy-1-hydroxypropyl-ThPP. 2-Oxoglutarate + Thiamin diphosphate <=> 3-Carboxy-1-hydroxypropyl-ThPP + CO2 (R00621, EC 1.2.4.2). Catalysed by 2-oxoglutarate dehydrogenase E1 component: J3P73_22955.
  3-Carboxy-1-hydroxypropyl-ThPP + Enzyme N6-(lipoyl)lysine <=> [Dihydrolipoyllysine-residue succinyltransferase] S-succinyldihydrolipoyllysine + Thiamin diphosphate (R03316, EC 1.2.4.2). Catalysed by 2-oxoglutarate dehydrogenase E1 component: J3P73_22955.
  Links Thiamin diphosphate + 3-Methyl-2-oxobutanoic acid and 2-Methyl-1-hydroxypropyl-ThPP. 3-Methyl-2-oxobutanoic acid + Thiamin diphosphate <=> 2-Methyl-1-hydroxypropyl-ThPP + CO2 (R07599, EC 1.2.4.4). Catalysed by 2-oxoisovalerate dehydrogenase E1 component subunit alpha: J3P73_32140; 2-oxoisovalerate dehydrogenase E1 component subunit beta: J3P73_32145.
  Links 2-Methyl-1-hydroxypropyl-ThPP + Enzyme N6-(lipoyl)lysine and Thiamin diphosphate + [Dihydrolipoyllysine-residue (2-methylpropanoyl)transferase] S-(2-methylpropanoyl)dihydrolipoyllysine. 2-Methyl-1-hydroxypropyl-ThPP + Enzyme N6-(lipoyl)lysine <=> [Dihydrolipoyllysine-residue (2-methylpropanoyl)transferase] S-(2-methylpropanoyl)dihydrolipoyllysine + Thiamin diphosphate (R07600, EC 1.2.4.4). Catalysed by 2-oxoisovalerate dehydrogenase E1 component subunit alpha: J3P73_32140; 2-oxoisovalerate dehydrogenase E1 component subunit beta: J3P73_32145.
  Links Thiamin diphosphate + 4-Methyl-2-oxopentanoate and 3-Methyl-1-hydroxybutyl-ThPP. 4-Methyl-2-oxopentanoate + Thiamin diphosphate <=> 3-Methyl-1-hydroxybutyl-ThPP + CO2 (R07601, EC 1.2.4.4). Catalysed by 2-oxoisovalerate dehydrogenase E1 component subunit alpha: J3P73_32140; 2-oxoisovalerate dehydrogenase E1 component subunit beta: J3P73_32145.
  Links 3-Methyl-1-hydroxybutyl-ThPP + Enzyme N6-(lipoyl)lysine and Thiamin diphosphate + [Dihydrolipoyllysine-residue (2-methylpropanoyl)transferase] S-(3-methylbutanoyl)dihydrolipoyllysine. 3-Methyl-1-hydroxybutyl-ThPP + Enzyme N6-(lipoyl)lysine <=> [Dihydrolipoyllysine-residue (2-methylpropanoyl)transferase] S-(3-methylbutanoyl)dihydrolipoyllysine + Thiamin diphosphate (R07602, EC 1.2.4.4). Catalysed by 2-oxoisovalerate dehydrogenase E1 component subunit alpha: J3P73_32140; 2-oxoisovalerate dehydrogenase E1 component subunit beta: J3P73_32145.
  Links Thiamin diphosphate + (S)-3-Methyl-2-oxopentanoic acid and 2-Methyl-1-hydroxybutyl-ThPP. (S)-3-Methyl-2-oxopentanoic acid + Thiamin diphosphate <=> 2-Methyl-1-hydroxybutyl-ThPP + CO2 (R07603, EC 1.2.4.4). Catalysed by 2-oxoisovalerate dehydrogenase E1 component subunit alpha: J3P73_32140; 2-oxoisovalerate dehydrogenase E1 component subunit beta: J3P73_32145.
  Links 2-Methyl-1-hydroxybutyl-ThPP + Enzyme N6-(lipoyl)lysine and Thiamin diphosphate + [Dihydrolipoyllysine-residue (2-methylpropanoyl)transferase] S-(2-methylbutanoyl)dihydrolipoyllysine. 2-Methyl-1-hydroxybutyl-ThPP + Enzyme N6-(lipoyl)lysine <=> [Dihydrolipoyllysine-residue (2-methylpropanoyl)transferase] S-(2-methylbutanoyl)dihydrolipoyllysine + Thiamin diphosphate (R07604, EC 1.2.4.4). Catalysed by 2-oxoisovalerate dehydrogenase E1 component subunit alpha: J3P73_32140; 2-oxoisovalerate dehydrogenase E1 component subunit beta: J3P73_32145.
  [Dihydrolipoyllysine-residue succinyltransferase] S-glutaryldihydrolipoyllysine => Enzyme N6-(dihydrolipoyl)lysine + Glutaryl-CoA. Glutaryl-CoA + Enzyme N6-(dihydrolipoyl)lysine <=> CoA + [Dihydrolipoyllysine-residue succinyltransferase] S-glutaryldihydrolipoyllysine (R02571, EC 2.3.1.61). Catalysed by 2-oxoglutarate dehydrogenase E2 component (dihydrolipoamide succinyltransferase): odhB (J3P73_22945).
  [Dihydrolipoyllysine-residue succinyltransferase] S-succinyldihydrolipoyllysine => Succinyl-CoA + Enzyme N6-(dihydrolipoyl)lysine. Succinyl-CoA + Enzyme N6-(dihydrolipoyl)lysine <=> CoA + [Dihydrolipoyllysine-residue succinyltransferase] S-succinyldihydrolipoyllysine (R02570, EC 2.3.1.61). Catalysed by 2-oxoglutarate dehydrogenase E2 component (dihydrolipoamide succinyltransferase): odhB.

The pathway described above: Lipoic acid metabolism - Rhizobium ruizarguesonis
KEGG pathway rrg00785
Class: Metabolism > Metabolism of cofactors and vitamins

Modules complete in this genome:
  Glycine cleavage system (M00621)
  Pyruvate oxidation, pyruvate => acetyl-CoA (M00307)
  Lipoic acid biosynthesis, plants and bacteria, octanoyl-ACP => dihydrolipoyl-E2/H (M00881)
